Organism: Leersia perrieri
Source: PlantRegMap
Method: promoter motif matches that lie in conserved elements or pass the FunTFBS conservation filter

Targets with a functional binding site (FunTFBS) (24):
LPERR07G01120, LPERR03G04640, LPERR12G16140, LPERR09G10780, LPERR01G16250, LPERR10G12090, LPERR07G04930, LPERR09G10440, LPERR01G31710, LPERR03G29370, LPERR03G31100, LPERR04G01470, LPERR03G25520, LPERR04G03310, LPERR05G17130, LPERR01G34830, LPERR12G05540, LPERR08G12030, LPERR05G02080, LPERR02G21480, LPERR02G00790, LPERR01G33650, LPERR08G12140, LPERR12G09310

Targets with a motif in a conserved element (34):
LPERR05G19210, LPERR02G01090, LPERR01G30160, LPERR03G31720, LPERR06G01390, LPERR11G02710, LPERR01G25320, LPERR06G08030, LPERR08G03600, LPERR04G16160, LPERR06G09930, LPERR12G17070, LPERR08G03110, LPERR12G00520, LPERR07G22760, LPERR02G01040, LPERR10G01580, LPERR10G07930, LPERR03G28250, LPERR08G10700, LPERR01G20030, LPERR07G21910, LPERR07G00360, LPERR10G12990, LPERR03G15560,
LPERR03G01210, LPERR02G26350, LPERR03G05950, LPERR02G16420, LPERR04G19330, LPERR12G13640, LPERR07G01510, LPERR11G03170, LPERR07G14770

Regulon: LPERR05G09170 targets
